One subsystem of Gut microbiome atlas model msp_0796, a genome-scale metabolic model of unclassified Clostridiales 4 (metagenomic species pangenome msp_0796): 27 reactions.
The model file names no subsystems; reactions are grouped by the subsystem or pathway that their identifiers have in BiGG, VMH, KEGG or MetaCyc, so a group may be only a fragment of its pathway.

1. S-Adenosyl-L-homocysteine hydrolase, EC 3.3.1.1
   Adenosine + Homocysteine => H2O + S-Adenosyl-homocysteine  (cytosol)

2. S-Adenosyl-L-homocysteine homocysteinylribohydrolase, EC 3.2.2.9
   H2O + S-Adenosyl-homocysteine <=> Adenine + S-Ribosylhomocysteine  (cytosol)

3. Methylthioadenosine methylthioribohydrolase, EC 3.2.2.16, 3.2.2.9
   H2O + 5-Methylthioadenosine <=> Adenine + 5-Methylthio-D-ribose  (cytosol)

4. 5'-Methylthioadenosine:orthophosphate, EC 2.4.2.28
   Phosphate + H+ + 5-Methylthioadenosine <=> Adenine + methylthioribose-1-phosphate  (cytosol)

5. 5-Methylthio-5-deoxy-D-ribose-1-phosphate ketol-isomerase, EC 5.3.1.23
   methylthioribose-1-phosphate <=> methylthioribulose-1-phosphate  (cytosol)

6. S-Methyl-5-thio-D-ribulose-1-phosphate hydro-lyase, EC 4.2.1.109
   methylthioribulose-1-phosphate => H2O + 2,3-diketo5-methylthio-1-phosphopentane  (cytosol)

7. 2,3-diketo-5-methylthiopentyl-1-phosphate enolase, EC 3.1.3.77
   2,3-diketo5-methylthio-1-phosphopentane <=> H+ + 2-Hydroxy-3-keto-5-methylthiopentenyl-1-phosphate  (cytosol)

8. 2-hydroxy-3-keto-5-methylthiopentenyl-1-phosphate phophatase, EC 3.1.3.77
   H2O + 2-Hydroxy-3-keto-5-methylthiopentenyl-1-phosphate => Phosphate + H+ + 1,2-dihydroxy-3-keto-5-methylthiopentene  (cytosol)

9. 1,2-dihydroxy-5-(methylthio)pent-1-en-3-one:oxygen oxidoreductase, EC 1.13.11.54
   O2 + 1,2-dihydroxy-3-keto-5-methylthiopentene => Formate + H+ + 4-methylthio 2-oxobutyrate  (cytosol)

10. 2-keto-4-methylthiobutyrate transamination, EC 2.6.1.5, 2.6.1.57
   L-Glutamate + 4-methylthio 2-oxobutyrate <=> 2-Oxoglutarate + L-Methionine  (cytosol)

11. L-Cysteine:2-oxoglutarate aminotransferase, EC 2.6.1.3, 2.6.1.1
   2-Oxoglutarate + L-Cysteine <=> L-Glutamate + Mercaptopyruvate  (cytosol)

12. L-Cysteate:2-oxoglutarate aminotransferase, EC 2.6.1.1
   2-Oxoglutarate + L-Cysteate <=> L-Glutamate + 3-Sulfopyruvate  (cytosol)

13. 3-Sulfino-L-alanine:2-oxoglutarate aminotransferase, EC 2.6.1.1
   L-Glutamate + 3-Sulfinopyruvate => 2-Oxoglutarate + 3-Sulfinoalanine  (cytosol)

14. 3-Mercaptolactate:NAD+ oxidoreductase, EC 1.1.1.27
   NADH + H+ + Mercaptopyruvate => NAD + 3-Mercaptolactate  (cytosol)

15. ATP:L-methione S-adenosyltransferase, EC 2.5.1.6
   H2O + ATP + L-Methionine <=> Phosphate + PPi + S-Adenosyl-L-methionine  (cytosol)

16. S-Adenosyl-L-methionine carboxy-lyase, EC 4.1.1.50
   S-Adenosyl-L-methionine + H+ => CO2 + S-Adenosylmethioninamine  (cytosol)

17. S-Adenosylmethioninamine:putrescine 3-aminopropyltransferase, EC 2.5.1.16
   Putrescine + S-Adenosylmethioninamine => H+ + 5-Methylthioadenosine + Spermidine  (cytosol)

18. S-Adenosylmethioninamine:putrescine 3-aminopropyltransferase, EC 2.5.1.16, 2.5.1.22
   Spermidine + S-Adenosylmethioninamine => H+ + 5-Methylthioadenosine + Spermine  (cytosol)

19. S-Adenosyl-L-methionine:DNA (cytosine-5-)-methyltransferase, EC 2.1.1.37
   S-Adenosyl-L-methionine + DNA cytosine => S-Adenosyl-homocysteine + H+ + DNA 5-methylcytosine  (cytosol)

20. serine O-acetyltransferase, EC 2.3.1.30
   Acetyl-CoA + L-Serine => CoA + O-Acetyl-L-serine  (cytosol)

21. O3-Acetyl-L-serine acetate-lyase (adding hydrogen sulfide), EC 2.5.1.47, 2.5.1.65, 4.2.99.8
   H2S + O-Acetyl-L-serine => Acetate + H+ + L-Cysteine  (cytosol)

22. L-Cysteine L-homocysteine-lyase (deaminating), EC 4.1.99.1, 4.4.1.1, 4.4.1.8
   H2O + L-Cysteine => NH3 + Pyruvate + H2S  (cytosol)

23. L-Cystine Lysteine-lyase (deaminating), EC 4.4.1.1, 4.4.1.8
   H2O + L-Cystine <=> NH3 + Pyruvate + Thiocysteine  (cytosol)

24. L-Cysteine:oxygen oxidoreductase, EC 1.13.11.20
   O2 + L-Cysteine => H+ + 3-Sulfinoalanine  (cytosol)

25. L-Serine hydro-lyase (deaminating), EC 4.3.1.17
   L-Serine <=> H2O + Dehydroalanine  (cytosol)

26. 5-Methyltetrahydrofolate:L-homocysteine S-methyltransferase, EC 2.1.1.13, 2.1.1.14
   5-Methyltetrahydrofolate + Homocysteine => L-Methionine + Tetrahydrofolate  (cytosol)

27. L-cysteate bisulfite-lyase (deaminating), EC 4.4.1.25
   H2O + L-Cysteate => NH3 + Pyruvate + Sulfite  (cytosol)

Subsystem: Cysteine and methionine metabolism